Clusters of the STRING functional association network
Organism: Loktanella salsilacus
Each line gives the genes, then the name.

SFK73257.1 (Hypothetical protein); SFK73295.1 (Anti-sigma-K factor RskA); SFK73314.1 (RNA polymerase sigma-70 factor, ECF subfamily); SFK73346.1 (Hypothetical protein); SFK80067.1 (Omega-6 fatty acid desaturase (delta-12 desaturase)); SFK80087.1 (Cyclopropane-fatty-acyl-phospholipid synthase); SFK80102.1 (Hypothetical protein); SFK80119.1 (Nudix-type nucleoside diphosphatase, YffH/AdpP family); SFK80153.1 (Small-conductance mechanosensitive channel); SFK80171.1 (Ala-tRNA(Pro) hydrolase); SFK80192.1 (Hypothetical protein); SFL32713.1 (NADP-dependent 3-hydroxy acid dehydrogenase YdfG); SFL32733.1 (Glycoside/pentoside/hexuronide:cation symporter, GPH family); SFL32755.1 (Hypothetical protein); SFL32774.1 (Hypothetical protein); SFL32793.1 (Hypothetical protein); SFL32811.1 (DNA recombination protein RmuC); SFL32891.1 (Protein of unknown function); lspA (Signal peptidase II); SFL32946.1 (Uncharacterized conserved protein, heparinase superfamily); SFL32967.1 (16S rRNA (cytosine967-C5)-methyltransferase); SFL32989.1 (Protein of unknown function); SFL35105.1 (Protein of unknown function); SFL35150.1 (Uncaracterized surface protein containing fasciclin (FAS1) repeats); SFL42916.1 (Short-chain dehydrogenase); SFL42936.1 (Deoxyribodipyrimidine photolyase-related protein) -> Mostly uncharacterized, incl. NusB family, and Heparinase II/III-like
SFK80067.1 (Omega-6 fatty acid desaturase (delta-12 desaturase)); SFK80087.1 (Cyclopropane-fatty-acyl-phospholipid synthase); SFK80102.1 (Hypothetical protein); SFK80119.1 (Nudix-type nucleoside diphosphatase, YffH/AdpP family); SFK80153.1 (Small-conductance mechanosensitive channel); SFK80171.1 (Ala-tRNA(Pro) hydrolase); SFK80192.1 (Hypothetical protein); SFL32713.1 (NADP-dependent 3-hydroxy acid dehydrogenase YdfG); SFL32733.1 (Glycoside/pentoside/hexuronide:cation symporter, GPH family); SFL32755.1 (Hypothetical protein); SFL32774.1 (Hypothetical protein); SFL32793.1 (Hypothetical protein); SFL32811.1 (DNA recombination protein RmuC); SFL32891.1 (Protein of unknown function); lspA (Signal peptidase II); SFL32946.1 (Uncharacterized conserved protein, heparinase superfamily); SFL32967.1 (16S rRNA (cytosine967-C5)-methyltransferase); SFL32989.1 (Protein of unknown function); SFL42916.1 (Short-chain dehydrogenase); SFL42936.1 (Deoxyribodipyrimidine photolyase-related protein) -> Mostly uncharacterized, incl. NusB family, and Heparinase II/III-like
SFK80087.1 (Cyclopropane-fatty-acyl-phospholipid synthase); SFL32713.1 (NADP-dependent 3-hydroxy acid dehydrogenase YdfG); SFL32733.1 (Glycoside/pentoside/hexuronide:cation symporter, GPH family); SFL32755.1 (Hypothetical protein); SFL32774.1 (Hypothetical protein); SFL32793.1 (Hypothetical protein); SFL32811.1 (DNA recombination protein RmuC); SFL32891.1 (Protein of unknown function); lspA (Signal peptidase II); SFL32946.1 (Uncharacterized conserved protein, heparinase superfamily); SFL32967.1 (16S rRNA (cytosine967-C5)-methyltransferase); SFL32989.1 (Protein of unknown function); SFL42916.1 (Short-chain dehydrogenase); SFL42936.1 (Deoxyribodipyrimidine photolyase-related protein) -> Mostly uncharacterized, incl. NusB family, and Heparinase II/III-like
SFK80087.1 (Cyclopropane-fatty-acyl-phospholipid synthase); SFL32713.1 (NADP-dependent 3-hydroxy acid dehydrogenase YdfG); SFL32733.1 (Glycoside/pentoside/hexuronide:cation symporter, GPH family); SFL32755.1 (Hypothetical protein); SFL32774.1 (Hypothetical protein) -> Mixed, incl. Methyltransferase domain, and Amine oxidase
SFL32891.1 (Protein of unknown function); lspA (Signal peptidase II); SFL32946.1 (Uncharacterized conserved protein, heparinase superfamily); SFL32967.1 (16S rRNA (cytosine967-C5)-methyltransferase); SFL32989.1 (Protein of unknown function) -> Mixed, incl. NusB family, and Heparinase II/III-like
SFK80102.1 (Hypothetical protein); SFK80119.1 (Nudix-type nucleoside diphosphatase, YffH/AdpP family); SFK80153.1 (Small-conductance mechanosensitive channel); SFK80171.1 (Ala-tRNA(Pro) hydrolase); SFK80192.1 (Hypothetical protein) -> Mixed, incl. alanyl-tRNA aminoacylation, and Gamma-glutamyl cyclotransferase-like
SFK73257.1 (Hypothetical protein); SFK73295.1 (Anti-sigma-K factor RskA); SFK73314.1 (RNA polymerase sigma-70 factor, ECF subfamily); SFK73346.1 (Hypothetical protein); SFL35105.1 (Protein of unknown function); SFL35150.1 (Uncaracterized surface protein containing fasciclin (FAS1) repeats) -> Mixed, incl. FAS1 domain, and RNA polymerase sigma-70 like
SFK79843.1 (Penicillin amidase); SFK79867.1 (Protein of unknown function); SFK79930.1 (Predicted metal-binding membrane protein); SFK79950.1 (Hypothetical protein); SFK79970.1 (Uncharacterized damage-inducible protein DinB (forms a four-helix bund) -> Mixed, incl. Antibiotic metabolic process, and DinB/YfiT-like putative metalloenzymes
SFK72549.1 (Transcriptional regulator, ArsR family); SFK72566.1 (Hypothetical protein); SFK72580.1 (Hypothetical protein); SFK72599.1 (TIGR01244 family protein); SFK81009.1 (Hypothetical protein); SFK81037.1 (Hypothetical protein); SFK81055.1 (DNA-binding transcriptional regulator, CsgD family); SFK87324.1 (Sulfate permease, SulP family); SFK94068.1 (Drug resistance transporter, EmrB/QacA subfamily); SFK94086.1 (Cyclic nucleotide-binding protein); SFK94105.1 (Protein of unknown function); SFK94123.1 (Hypothetical protein); SFK94146.1 (Hypothetical protein); SFK94166.1 (Glyoxylase, beta-lactamase superfamily II); SFK94199.1 (Sulfate permease, SulP family); SFK94219.1 (Lytic murein transglycosylase); SFK96052.1 (Tyrosine phosphatase family protein); SFK96066.1 (ATP-binding cassette, subfamily B, MsbA); SFK96084.1 (Hypothetical protein); SFK97172.1 (Putative intracellular protease/amidase); SFK97249.1 (Rhodanese-related sulfurtransferase); SFL08132.1 (Protein of unknown function); SFL08149.1 (Lactoylglutathione lyase); SFL08167.1 (Hypothetical protein); SFL08186.1 (Hypothetical protein); SFL08220.1 (Hypothetical protein); SFL09282.1 (Glyoxylase, beta-lactamase superfamily II); SFL11209.1 (Rhodanese-related sulfurtransferase); gloB (Hydroxyacylglutathione hydrolase); SFL31255.1 (Protein-S-isoprenylcysteine O-methyltransferase Ste14); SFL31275.1 (N-acyl-L-homoserine lactone synthetase); rsmJ (16S rRNA (guanine1516-N2)-methyltransferase); SFL46404.1 (Uncharacterized protein, UPF0160 family); SFL46444.1 (Glyoxylase, beta-lactamase superfamily II); SFL46466.1 (Hypothetical protein) -> Mostly uncharacterized, incl. Metallo-beta-lactamase, and STAS domain
SFK72549.1 (Transcriptional regulator, ArsR family); SFK72566.1 (Hypothetical protein); SFK72580.1 (Hypothetical protein); SFK72599.1 (TIGR01244 family protein); SFK87324.1 (Sulfate permease, SulP family); SFK94068.1 (Drug resistance transporter, EmrB/QacA subfamily); SFK94086.1 (Cyclic nucleotide-binding protein); SFK94105.1 (Protein of unknown function); SFK94123.1 (Hypothetical protein); SFK94146.1 (Hypothetical protein); SFK94166.1 (Glyoxylase, beta-lactamase superfamily II); SFK94199.1 (Sulfate permease, SulP family); SFK94219.1 (Lytic murein transglycosylase); SFK96052.1 (Tyrosine phosphatase family protein); SFK96066.1 (ATP-binding cassette, subfamily B, MsbA); SFK96084.1 (Hypothetical protein); SFK97172.1 (Putative intracellular protease/amidase); SFK97249.1 (Rhodanese-related sulfurtransferase); SFL08132.1 (Protein of unknown function); SFL08149.1 (Lactoylglutathione lyase); SFL08167.1 (Hypothetical protein); SFL08186.1 (Hypothetical protein); SFL08220.1 (Hypothetical protein); SFL09282.1 (Glyoxylase, beta-lactamase superfamily II); SFL11209.1 (Rhodanese-related sulfurtransferase); gloB (Hydroxyacylglutathione hydrolase); SFL46404.1 (Uncharacterized protein, UPF0160 family); SFL46444.1 (Glyoxylase, beta-lactamase superfamily II); SFL46466.1 (Hypothetical protein) -> Mixed, incl. Metallo-beta-lactamase, and STAS domain
SFK87324.1 (Sulfate permease, SulP family); SFK94068.1 (Drug resistance transporter, EmrB/QacA subfamily); SFK94086.1 (Cyclic nucleotide-binding protein); SFK94105.1 (Protein of unknown function); SFK94123.1 (Hypothetical protein); SFK94146.1 (Hypothetical protein); SFK94166.1 (Glyoxylase, beta-lactamase superfamily II); SFK94199.1 (Sulfate permease, SulP family); SFK94219.1 (Lytic murein transglycosylase); SFK96052.1 (Tyrosine phosphatase family protein); SFK96066.1 (ATP-binding cassette, subfamily B, MsbA); SFK96084.1 (Hypothetical protein) -> Mixed, incl. STAS domain, and Sulfur dioxygenase activity
SFK94068.1 (Drug resistance transporter, EmrB/QacA subfamily); SFK94086.1 (Cyclic nucleotide-binding protein); SFK94105.1 (Protein of unknown function); SFK94123.1 (Hypothetical protein); SFK94146.1 (Hypothetical protein); SFK94166.1 (Glyoxylase, beta-lactamase superfamily II) -> Mixed, incl. Sulfur dioxygenase activity, and Protein of unknown function DUF6691
SFK87324.1 (Sulfate permease, SulP family); SFK94199.1 (Sulfate permease, SulP family); SFK96052.1 (Tyrosine phosphatase family protein); SFK96066.1 (ATP-binding cassette, subfamily B, MsbA); SFK96084.1 (Hypothetical protein) -> STAS domain, and Tyrosine-specific protein phosphatases domain
SFK97172.1 (Putative intracellular protease/amidase); SFK97249.1 (Rhodanese-related sulfurtransferase); SFL08132.1 (Protein of unknown function); SFL08149.1 (Lactoylglutathione lyase); SFL08167.1 (Hypothetical protein); SFL08186.1 (Hypothetical protein); SFL08220.1 (Hypothetical protein); SFL09282.1 (Glyoxylase, beta-lactamase superfamily II); SFL11209.1 (Rhodanese-related sulfurtransferase); gloB (Hydroxyacylglutathione hydrolase); SFL46404.1 (Uncharacterized protein, UPF0160 family); SFL46444.1 (Glyoxylase, beta-lactamase superfamily II); SFL46466.1 (Hypothetical protein) -> Mixed, incl. Methylglyoxal catabolic process, and Rhodanese Homology Domain
SFK97172.1 (Putative intracellular protease/amidase); SFK97249.1 (Rhodanese-related sulfurtransferase); SFL08149.1 (Lactoylglutathione lyase); SFL09282.1 (Glyoxylase, beta-lactamase superfamily II); SFL11209.1 (Rhodanese-related sulfurtransferase); gloB (Hydroxyacylglutathione hydrolase) -> Mixed, incl. Rhodanese Homology Domain, and Sulfur dioxygenase activity
SFK81009.1 (Hypothetical protein); SFK81037.1 (Hypothetical protein); SFK81055.1 (DNA-binding transcriptional regulator, CsgD family); SFL31255.1 (Protein-S-isoprenylcysteine O-methyltransferase Ste14); SFL31275.1 (N-acyl-L-homoserine lactone synthetase); rsmJ (16S rRNA (guanine1516-N2)-methyltransferase) -> Mixed, incl. rRNA (guanine) methyltransferase activity, and Quorum sensing
ftsH (Membrane protease FtsH catalytic subunit); SFK95875.1 (Membrane associated serine protease, rhomboid family); SFL08860.1 (Protease FtsH subunit HflK); SFL08877.1 (Protease FtsH subunit HflC); SFL58727.1 (ATP-dependent Zn proteases) -> Peptidase M41, and Band 7 domain
SFK69296.1 (PKHD-type hydroxylase); SFK87872.1 (EamA-like transporter family protein); SFK87888.1 (Transcriptional regulator, AsnC family); SFK95848.1 (Transcriptional regulator, AsnC family); SFL21318.1 (Transcriptional regulator, AsnC family); SFL21334.1 (Transcriptional regulator, AsnC family); SFL21348.1 (Aspartate aminotransferase); SFL30720.1 (Transcriptional regulator, AsnC family); SFL35905.1 (Hypothetical protein); SFL35953.1 (Protein of unknown function); SFL35988.1 (Protein of unknown function DUF262); SFL36006.1 (Hypothetical protein); SFL36026.1 (Phosphonoacetate hydrolase); SFL36044.1 (3-hydroxyisobutyrate dehydrogenase); SFL36060.1 (3-hydroxybutyrate dehydrogenase); SFL37349.1 (Transcriptional regulator, AsnC family); SFL56240.1 (Hypothetical protein); SFL56266.1 (Selenium-binding protein 1); SFL56292.1 (fatty-acyl-CoA synthase); SFL56315.1 (Enoyl-CoA hydratase/carnithine racemase); SFL56338.1 (Organic hydroperoxide reductase OsmC/OhrA); SFL56381.1 (Transcriptional regulator, AsnC family); SFL56404.1 (Hypothetical protein); SFL56447.1 (Hypothetical protein) -> Mixed, incl. AsnC-type HTH domain, and Oxoglutarate/iron-dependent dioxygenase
SFK87872.1 (EamA-like transporter family protein); SFK87888.1 (Transcriptional regulator, AsnC family); SFK95848.1 (Transcriptional regulator, AsnC family); SFL21318.1 (Transcriptional regulator, AsnC family); SFL21334.1 (Transcriptional regulator, AsnC family); SFL21348.1 (Aspartate aminotransferase); SFL30720.1 (Transcriptional regulator, AsnC family); SFL37349.1 (Transcriptional regulator, AsnC family); SFL56240.1 (Hypothetical protein); SFL56266.1 (Selenium-binding protein 1); SFL56292.1 (fatty-acyl-CoA synthase); SFL56315.1 (Enoyl-CoA hydratase/carnithine racemase); SFL56338.1 (Organic hydroperoxide reductase OsmC/OhrA); SFL56381.1 (Transcriptional regulator, AsnC family); SFL56404.1 (Hypothetical protein); SFL56447.1 (Hypothetical protein) -> Mixed, incl. AsnC-type HTH domain, and Serine-pyruvate aminotransferase/2-aminoethylphosphonate-pyruvate transaminase
SFK95848.1 (Transcriptional regulator, AsnC family); SFL21318.1 (Transcriptional regulator, AsnC family); SFL21334.1 (Transcriptional regulator, AsnC family); SFL21348.1 (Aspartate aminotransferase); SFL56381.1 (Transcriptional regulator, AsnC family) -> AsnC-type HTH domain
SFL56240.1 (Hypothetical protein); SFL56266.1 (Selenium-binding protein 1); SFL56292.1 (fatty-acyl-CoA synthase); SFL56315.1 (Enoyl-CoA hydratase/carnithine racemase); SFL56338.1 (Organic hydroperoxide reductase OsmC/OhrA) -> Mixed, incl. OsmC/Ohr family, and Enoyl-CoA hydratase, C-terminal
SFL35988.1 (Protein of unknown function DUF262); SFL36006.1 (Hypothetical protein); SFL36026.1 (Phosphonoacetate hydrolase); SFL36044.1 (3-hydroxyisobutyrate dehydrogenase); SFL36060.1 (3-hydroxybutyrate dehydrogenase) -> Mixed, incl. 3-hydroxyisobutyrate dehydrogenase-related, conserved site, and Short-chain dehydrogenase/reductase, conserved site
SFK74317.1 (Hydrophobe/amphiphile efflux-1 (HAE1) family protein); SFK74343.1 (RND family efflux transporter, MFP subunit); SFK87905.1 (Multidrug efflux pump subunit AcrB); SFK87924.1 (RND family efflux transporter, MFP subunit); SFK88448.1 (Putative ABC transport system permease protein); SFK88465.1 (Putative ABC transport system ATP-binding protein); SFK88479.1 (Hypothetical protein); SFK88496.1 (Alkaline phosphatase); SFK88510.1 (Transcription-repair coupling factor (mfd)); SFK88524.1 (Transcriptional regulator, LysR family); SFK88535.1 (Hypothetical protein); SFK90525.1 (Pyridoxamine 5'-phosphate oxidase); SFK90536.1 (Predicted secreted hydrolase); SFK90555.1 (Putative ABC transport system permease protein); SFK90576.1 (Putative ABC transport system ATP-binding protein); SFK96172.1 (Outer membrane protein); SFK96862.1 (acyl-CoA thioesterase-1); SFK96877.1 (Putative ABC transport system ATP-binding protein); SFK96895.1 (Putative ABC transport system permease protein); SFK96927.1 (Drug resistance transporter, EmrB/QacA subfamily); SFL02222.1 (Predicted arabinose efflux permease, MFS family); SFL01707.1 (Multidrug efflux pump); SFL01727.1 (Membrane fusion protein, multidrug efflux system); SFL07793.1 (Lipoprotein-releasing system permease protein); lolD (Lipoprotein-releasing system ATP-binding protein); SFL11674.1 (Outer membrane lipoprotein-sorting protein); SFL16855.1 (Alkaline phosphatase D); SFL17110.1 (Multidrug efflux pump); SFL17127.1 (Membrane fusion protein, multidrug efflux system); SFL25028.1 (Biotin-lipoyl like); SFL25047.1 (Lipoprotein-releasing system permease protein); lolD-2 (Lipoprotein-releasing system ATP-binding protein); SFL31311.1 (Transcriptional regulator, TetR family); SFL31324.1 (Membrane fusion protein, multidrug efflux system); SFL31344.1 (Drug resistance transporter, EmrB/QacA subfamily); SFL43004.1 (Multidrug resistance efflux pump); SFL43021.1 (Multidrug efflux pump subunit AcrB); SFL46380.1 (Site-specific recombinase XerD); SFL52606.1 (Hypothetical protein); SFL52627.1 (Hypothetical protein); SFL52642.1 (Membrane fusion protein, Cu(I)/Ag(I) efflux system); SFL52657.1 (Cu(I)/Ag(I) efflux system membrane protein CusA/SilA); SFL52676.1 (Cu(I)/Ag(I) efflux system protein CusF); SFL53460.1 (Hydrophobe/amphiphile efflux-1 (HAE1) family protein); SFL53480.1 (RND family efflux transporter, MFP subunit); SFL57253.1 (Hypothetical protein); SFL57275.1 (Outer membrane protein TolC); SFL57298.1 (Multicopper oxidase with three cupredoxin domains (includes cell divis); SFL57322.1 (Uncharacterized copper-binding protein, cupredoxin-like subfamily); SFL57346.1 (Hypothetical protein); SFL58512.1 (Putative ABC transport system ATP-binding protein); SFL58544.1 (Putative ABC transport system permease protein); SFL58567.1 (Hypothetical protein); SFL58595.1 (Hypothetical protein); SFL58489.1 (Protein of unknown function); SFL62834.1 (Transcriptional regulator, TetR family); SFL62853.1 (HlyD family secretion protein); SFL62877.1 (ABC-2 type transport system permease protein); SFL62897.1 (ABC-2 type transport system permease protein) -> Mixed, incl. RND efflux pump, membrane fusion protein, barrel-sandwich domain, and Lipoprotein transport
SFK74317.1 (Hydrophobe/amphiphile efflux-1 (HAE1) family protein); SFK74343.1 (RND family efflux transporter, MFP subunit); SFK87905.1 (Multidrug efflux pump subunit AcrB); SFK87924.1 (RND family efflux transporter, MFP subunit); SFK96172.1 (Outer membrane protein); SFK96927.1 (Drug resistance transporter, EmrB/QacA subfamily); SFL02222.1 (Predicted arabinose efflux permease, MFS family); SFL01707.1 (Multidrug efflux pump); SFL01727.1 (Membrane fusion protein, multidrug efflux system); SFL17110.1 (Multidrug efflux pump); SFL17127.1 (Membrane fusion protein, multidrug efflux system); SFL31311.1 (Transcriptional regulator, TetR family); SFL31324.1 (Membrane fusion protein, multidrug efflux system); SFL31344.1 (Drug resistance transporter, EmrB/QacA subfamily); SFL43004.1 (Multidrug resistance efflux pump); SFL43021.1 (Multidrug efflux pump subunit AcrB); SFL52606.1 (Hypothetical protein); SFL52627.1 (Hypothetical protein); SFL52642.1 (Membrane fusion protein, Cu(I)/Ag(I) efflux system); SFL52657.1 (Cu(I)/Ag(I) efflux system membrane protein CusA/SilA); SFL52676.1 (Cu(I)/Ag(I) efflux system protein CusF); SFL53460.1 (Hydrophobe/amphiphile efflux-1 (HAE1) family protein); SFL53480.1 (RND family efflux transporter, MFP subunit); SFL57253.1 (Hypothetical protein); SFL57275.1 (Outer membrane protein TolC); SFL57298.1 (Multicopper oxidase with three cupredoxin domains (includes cell divis); SFL57322.1 (Uncharacterized copper-binding protein, cupredoxin-like subfamily); SFL57346.1 (Hypothetical protein); SFL62834.1 (Transcriptional regulator, TetR family); SFL62853.1 (HlyD family secretion protein); SFL62877.1 (ABC-2 type transport system permease protein); SFL62897.1 (ABC-2 type transport system permease protein) -> Mixed, incl. RND efflux pump, membrane fusion protein, barrel-sandwich domain, and Multidrug efflux transporter AcrB TolC docking domain, DN/DC subdomains
SFK74317.1 (Hydrophobe/amphiphile efflux-1 (HAE1) family protein); SFK74343.1 (RND family efflux transporter, MFP subunit); SFK87905.1 (Multidrug efflux pump subunit AcrB); SFK87924.1 (RND family efflux transporter, MFP subunit); SFK96172.1 (Outer membrane protein); SFL01707.1 (Multidrug efflux pump); SFL01727.1 (Membrane fusion protein, multidrug efflux system); SFL17110.1 (Multidrug efflux pump); SFL17127.1 (Membrane fusion protein, multidrug efflux system); SFL43004.1 (Multidrug resistance efflux pump); SFL43021.1 (Multidrug efflux pump subunit AcrB); SFL52606.1 (Hypothetical protein); SFL52627.1 (Hypothetical protein); SFL52642.1 (Membrane fusion protein, Cu(I)/Ag(I) efflux system); SFL52657.1 (Cu(I)/Ag(I) efflux system membrane protein CusA/SilA); SFL52676.1 (Cu(I)/Ag(I) efflux system protein CusF); SFL53460.1 (Hydrophobe/amphiphile efflux-1 (HAE1) family protein); SFL53480.1 (RND family efflux transporter, MFP subunit); SFL57253.1 (Hypothetical protein); SFL57275.1 (Outer membrane protein TolC); SFL57298.1 (Multicopper oxidase with three cupredoxin domains (includes cell divis); SFL57322.1 (Uncharacterized copper-binding protein, cupredoxin-like subfamily); SFL57346.1 (Hypothetical protein) -> Mixed, incl. Multidrug efflux transporter AcrB TolC docking domain, DN/DC subdomains, and RND efflux pump, membrane fusion protein
SFK74317.1 (Hydrophobe/amphiphile efflux-1 (HAE1) family protein); SFK74343.1 (RND family efflux transporter, MFP subunit); SFK87905.1 (Multidrug efflux pump subunit AcrB); SFK87924.1 (RND family efflux transporter, MFP subunit); SFK96172.1 (Outer membrane protein); SFL01707.1 (Multidrug efflux pump); SFL01727.1 (Membrane fusion protein, multidrug efflux system); SFL17110.1 (Multidrug efflux pump); SFL17127.1 (Membrane fusion protein, multidrug efflux system); SFL43004.1 (Multidrug resistance efflux pump); SFL43021.1 (Multidrug efflux pump subunit AcrB); SFL52606.1 (Hypothetical protein); SFL52627.1 (Hypothetical protein); SFL52642.1 (Membrane fusion protein, Cu(I)/Ag(I) efflux system); SFL52657.1 (Cu(I)/Ag(I) efflux system membrane protein CusA/SilA); SFL52676.1 (Cu(I)/Ag(I) efflux system protein CusF); SFL53460.1 (Hydrophobe/amphiphile efflux-1 (HAE1) family protein); SFL53480.1 (RND family efflux transporter, MFP subunit) -> Multidrug efflux transporter AcrB TolC docking domain, DN/DC subdomains, and RND efflux pump, membrane fusion protein
SFK74317.1 (Hydrophobe/amphiphile efflux-1 (HAE1) family protein); SFK74343.1 (RND family efflux transporter, MFP subunit); SFK87905.1 (Multidrug efflux pump subunit AcrB); SFK87924.1 (RND family efflux transporter, MFP subunit); SFK96172.1 (Outer membrane protein); SFL01707.1 (Multidrug efflux pump); SFL01727.1 (Membrane fusion protein, multidrug efflux system); SFL17110.1 (Multidrug efflux pump); SFL17127.1 (Membrane fusion protein, multidrug efflux system); SFL43004.1 (Multidrug resistance efflux pump); SFL43021.1 (Multidrug efflux pump subunit AcrB); SFL53460.1 (Hydrophobe/amphiphile efflux-1 (HAE1) family protein); SFL53480.1 (RND family efflux transporter, MFP subunit) -> Multidrug efflux transporter AcrB TolC docking domain, DN/DC subdomains, and RND efflux pump, membrane fusion protein
SFK96172.1 (Outer membrane protein); SFL01707.1 (Multidrug efflux pump); SFL01727.1 (Membrane fusion protein, multidrug efflux system); SFL43004.1 (Multidrug resistance efflux pump); SFL43021.1 (Multidrug efflux pump subunit AcrB) -> AcrB/AcrD/AcrF family, and HlyD family secretion protein
SFK74317.1 (Hydrophobe/amphiphile efflux-1 (HAE1) family protein); SFK74343.1 (RND family efflux transporter, MFP subunit); SFL17110.1 (Multidrug efflux pump); SFL17127.1 (Membrane fusion protein, multidrug efflux system); SFL53460.1 (Hydrophobe/amphiphile efflux-1 (HAE1) family protein); SFL53480.1 (RND family efflux transporter, MFP subunit) -> MMPL family, and RND efflux pump, membrane fusion protein
SFL52606.1 (Hypothetical protein); SFL52627.1 (Hypothetical protein); SFL52642.1 (Membrane fusion protein, Cu(I)/Ag(I) efflux system); SFL52657.1 (Cu(I)/Ag(I) efflux system membrane protein CusA/SilA); SFL52676.1 (Cu(I)/Ag(I) efflux system protein CusF) -> Copper binding periplasmic protein CusF, and AcrB/AcrD/AcrF family
SFL57253.1 (Hypothetical protein); SFL57275.1 (Outer membrane protein TolC); SFL57298.1 (Multicopper oxidase with three cupredoxin domains (includes cell divis); SFL57322.1 (Uncharacterized copper-binding protein, cupredoxin-like subfamily); SFL57346.1 (Hypothetical protein) -> Cupredoxin, and Outer membrane efflux protein
SFK96927.1 (Drug resistance transporter, EmrB/QacA subfamily); SFL02222.1 (Predicted arabinose efflux permease, MFS family); SFL31311.1 (Transcriptional regulator, TetR family); SFL31324.1 (Membrane fusion protein, multidrug efflux system); SFL31344.1 (Drug resistance transporter, EmrB/QacA subfamily) -> Drug resistance transporter EmrB-like, and Barrel-sandwich domain of CusB or HlyD membrane-fusion
SFK88448.1 (Putative ABC transport system permease protein); SFK88465.1 (Putative ABC transport system ATP-binding protein); SFK88479.1 (Hypothetical protein); SFK88496.1 (Alkaline phosphatase); SFK88510.1 (Transcription-repair coupling factor (mfd)); SFK88524.1 (Transcriptional regulator, LysR family); SFK88535.1 (Hypothetical protein); SFK90525.1 (Pyridoxamine 5'-phosphate oxidase); SFK90536.1 (Predicted secreted hydrolase); SFK90555.1 (Putative ABC transport system permease protein); SFK90576.1 (Putative ABC transport system ATP-binding protein); SFK96862.1 (acyl-CoA thioesterase-1); SFK96877.1 (Putative ABC transport system ATP-binding protein); SFK96895.1 (Putative ABC transport system permease protein); SFL07793.1 (Lipoprotein-releasing system permease protein); lolD (Lipoprotein-releasing system ATP-binding protein); SFL11674.1 (Outer membrane lipoprotein-sorting protein); SFL16855.1 (Alkaline phosphatase D); SFL25028.1 (Biotin-lipoyl like); SFL25047.1 (Lipoprotein-releasing system permease protein); lolD-2 (Lipoprotein-releasing system ATP-binding protein); SFL46380.1 (Site-specific recombinase XerD); SFL58512.1 (Putative ABC transport system ATP-binding protein); SFL58544.1 (Putative ABC transport system permease protein); SFL58567.1 (Hypothetical protein); SFL58595.1 (Hypothetical protein); SFL58489.1 (Protein of unknown function) -> Mixed, incl. Lipoprotein transport, and FtsX-like permease family
